A KEGG organism pathway
Organism: Melampsora larici-populina (Eukaryotes > Fungi > Basidiomycetes > Pucciniomycetes)
The steps and any description are KEGG's general ones. This genome's genes are matched to them by orthology.

Reactions:
- L-Tyrosine => L-Tyrosyl-tRNA(Tyr). ATP + L-Tyrosine + tRNA(Tyr) <=> AMP + Diphosphate + L-Tyrosyl-tRNA(Tyr) (R02918, EC 6.1.1.1). Catalysed by tyrosyl-tRNA synthetase: MELLADRAFT_34868, MELLADRAFT_77170.
- L-Alanine => L-Alanyl-tRNA. ATP + L-Alanine + tRNA(Ala) <=> AMP + Diphosphate + L-Alanyl-tRNA (R03038, EC 6.1.1.7). Catalysed by alanyl-tRNA synthetase: MELLADRAFT_48072.
- L-Arginine => L-Arginyl-tRNA(Arg). ATP + L-Arginine + tRNA(Arg) <=> AMP + Diphosphate + L-Arginyl-tRNA(Arg) (R03646, EC 6.1.1.19). Catalysed by arginyl-tRNA synthetase: MELLADRAFT_45216.
- L-Asparagine => L-Asparaginyl-tRNA(Asn). ATP + L-Asparagine + tRNA(Asn) <=> AMP + Diphosphate + L-Asparaginyl-tRNA(Asn) (R03648, EC 6.1.1.22). Catalysed by asparaginyl-tRNA synthetase: MELLADRAFT_34607, MELLADRAFT_51822.
- L-Asparaginyl-tRNA(Asn) => L-Aspartyl-tRNA(Asn). L-Asparaginyl-tRNA(Asn) + L-Glutamate + Orthophosphate + ADP <=> L-Aspartyl-tRNA(Asn) + L-Glutamine + ATP + H2O (R04212, EC 6.3.5.6). Catalysed by aspartyl-tRNA(Asn)/glutamyl-tRNA(Gln) amidotransferase subunit A: MELLADRAFT_25365, MELLADRAFT_85614; aspartyl-tRNA(Asn)/glutamyl-tRNA(Gln) amidotransferase subunit B: MELLADRAFT_111770.
- L-Cysteine => L-Cysteinyl-tRNA(Cys). ATP + L-Cysteine + tRNA(Cys) <=> AMP + Diphosphate + L-Cysteinyl-tRNA(Cys) (R03650, EC 6.1.1.16). Catalysed by cysteinyl-tRNA synthetase: MELLADRAFT_46041.
- L-Glutamine => Glutaminyl-tRNA. ATP + L-Glutamine + tRNA(Gln) <=> AMP + Diphosphate + Glutaminyl-tRNA (R03652, EC 6.1.1.18). Catalysed by glutaminyl-tRNA synthetase: MELLADRAFT_42176.
- Glutaminyl-tRNA => L-Glutamyl-tRNA(Gln). Glutaminyl-tRNA + L-Glutamate + Orthophosphate + ADP <=> L-Glutamyl-tRNA(Gln) + L-Glutamine + ATP + H2O (R03905, EC 6.3.5.7). Catalysed by aspartyl-tRNA(Asn)/glutamyl-tRNA(Gln) amidotransferase subunit A: MELLADRAFT_25365, MELLADRAFT_85614; aspartyl-tRNA(Asn)/glutamyl-tRNA(Gln) amidotransferase subunit B: MELLADRAFT_111770.
- Glycine => Glycyl-tRNA(Gly). ATP + Glycine + tRNA(Gly) <=> AMP + Diphosphate + Glycyl-tRNA(Gly) (R03654, EC 6.1.1.14). Catalysed by glycyl-tRNA synthetase: MELLADRAFT_39835.
- L-Histidine => L-Histidyl-tRNA(His). ATP + L-Histidine + tRNA(His) <=> AMP + Diphosphate + L-Histidyl-tRNA(His) (R03655, EC 6.1.1.21). Catalysed by histidyl-tRNA synthetase: MELLADRAFT_37940.
- L-Isoleucine => L-Isoleucyl-tRNA(Ile). ATP + L-Isoleucine + tRNA(Ile) <=> AMP + Diphosphate + L-Isoleucyl-tRNA(Ile) (R03656, EC 6.1.1.5). Catalysed by isoleucyl-tRNA synthetase: MELLADRAFT_33688, MELLADRAFT_34324.
- L-Leucine => L-Leucyl-tRNA. ATP + L-Leucine + tRNA(Leu) <=> AMP + Diphosphate + L-Leucyl-tRNA (R03657, EC 6.1.1.4). Catalysed by leucyl-tRNA synthetase: MELLADRAFT_44358.
- L-Lysine => L-Lysyl-tRNA. ATP + L-Lysine + tRNA(Lys) <=> AMP + Diphosphate + L-Lysyl-tRNA (R03658, EC 6.1.1.6). Catalysed by lysyl-tRNA synthetase, class II: MELLADRAFT_104502.
- L-Methionine => L-Methionyl-tRNA. ATP + L-Methionine + tRNA(Met) <=> AMP + Diphosphate + L-Methionyl-tRNA (R03659, EC 6.1.1.10). Catalysed by methionyl-tRNA synthetase: MELLADRAFT_50986, MELLADRAFT_89644.
- L-Methionyl-tRNA + 10-Formyltetrahydrofolate <=> Tetrahydrofolate + N-Formylmethionyl-tRNA (R03940, EC 2.1.2.9). Catalysed by methionyl-tRNA formyltransferase: MELLADRAFT_90940.
- L-Phenylalanine => L-Phenylalanyl-tRNA(Phe). ATP + L-Phenylalanine + tRNA(Phe) <=> AMP + Diphosphate + L-Phenylalanyl-tRNA(Phe) (R03660, EC 6.1.1.20). Catalysed by phenylalanyl-tRNA synthetase alpha chain: MELLADRAFT_46763, MELLADRAFT_78806; phenylalanyl-tRNA synthetase beta chain: MELLADRAFT_115324.
- L-Proline => L-Prolyl-tRNA(Pro). ATP + L-Proline + tRNA(Pro) <=> AMP + Diphosphate + L-Prolyl-tRNA(Pro) (R03661, EC 6.1.1.15). Catalysed by prolyl-tRNA synthetase: MELLADRAFT_42095, MELLADRAFT_74104.
- L-Serine => L-Seryl-tRNA(Ser). ATP + L-Serine + tRNA(Ser) <=> AMP + Diphosphate + L-Seryl-tRNA(Ser) (R03662, EC 6.1.1.11). Catalysed by seryl-tRNA synthetase: MELLADRAFT_24990, MELLADRAFT_77928.
- L-Threonine => L-Threonyl-tRNA(Thr). ATP + L-Threonine + tRNA(Thr) <=> AMP + Diphosphate + L-Threonyl-tRNA(Thr) (R03663, EC 6.1.1.3). Catalysed by threonyl-tRNA synthetase: MELLADRAFT_37217.
- L-Tryptophan => L-Tryptophanyl-tRNA(Trp). ATP + L-Tryptophan + tRNA(Trp) <=> AMP + Diphosphate + L-Tryptophanyl-tRNA(Trp) (R03664, EC 6.1.1.2). Catalysed by tryptophanyl-tRNA synthetase: MELLADRAFT_40031, MELLADRAFT_51354.
- L-Valine => L-Valyl-tRNA(Val). ATP + L-Valine + tRNA(Val) <=> AMP + Diphosphate + L-Valyl-tRNA(Val) (R03665, EC 6.1.1.9). Catalysed by valyl-tRNA synthetase: MELLADRAFT_48133.
- L-Aspartate => L-Aspartyl-tRNA(Asp). tRNA(Asp) + L-Aspartate + ATP <=> L-Aspartyl-tRNA(Asp) + Diphosphate + AMP (R05577, EC 6.1.1.12). Catalysed by aspartyl-tRNA synthetase: MELLADRAFT_40205.
- L-Glutamate => L-Glutamyl-tRNA(Glu). tRNA(Glu) + L-Glutamate + ATP <=> L-Glutamyl-tRNA(Glu) + Diphosphate + AMP (R05578, EC 6.1.1.17). Catalysed by glutamyl-tRNA synthetase: MELLADRAFT_76403, MELLADRAFT_84374.
- L-Serine => L-Seryl-tRNA(Sec). ATP + L-Serine + tRNA(Sec) <=> AMP + Diphosphate + L-Seryl-tRNA(Sec) (R08218, EC 6.1.1.11). Catalysed by seryl-tRNA synthetase: MELLADRAFT_24990, MELLADRAFT_77928.

This pathway is Aminoacyl-tRNA biosynthesis - Melampsora larici-populina.
KEGG pathway mlr00970
Class: Genetic Information Processing > Translation
